L-phenylalanine degradation in Trichoderma gamsii

Class: Amino-acid degradation. Proteins placed by automatic annotation (unreviewed entries).

Other members. Genes: TGAM01_v205919 (A0A2P4ZLT5), TGAM01_v201485 (A0A2P4ZY77), TGAM01_v200952 (A0A2P5A1U9)
